# Cell cycle organisation > DNA replication > elongation > DNA-tracking platform > PCNA sliding clamp loader complex > component RFC5

Organism: Brassica oleracea
Source: MapMan bin assignment (PLAZA 5.0)

Genes assigned to this bin (2):
- BolC2t09486H
- BolC6t38263H

Identifier: 13.2.3.4.2.5
Parent bin: Cell cycle organisation > DNA replication > elongation > DNA-tracking platform > PCNA sliding clamp loader complex
